Protein lipoylation via exogenous pathway in Jaapia argillacea MUCL 33604

Class: Protein modification. Proteins placed by automatic annotation (unreviewed entries).

Other members. Genes: JAAARDRAFT_118000 (A0A067QDH5)
